1,6-anhydro-N-acetylmuramate degradation in Pelagivirga sediminicola

Class: Amino-sugar metabolism. Proteins placed by automatic annotation (unreviewed entries).

Member: anhydro-N-acetylmuramic acid kinase (EC 2.7.1.170). Genes: anmK (DC366_15045, A0A2T7G485)
  1,6-anhydro-N-acetyl-beta-muramate + ATP + H2O = N-acetyl-D-muramate 6-phosphate + ADP + H(+) [RHEA:24952]
